Choline biosynthesis III

Organism: Solanum tuberosum
Source: Plant Reactome R-STU-1119276; GO: choline biosynthetic process (GO:0042425)

Inferred computationally, by protein orthology, from the curated rice pathway; names of forms and residue numbers follow that pathway's proteins.

Parent pathway: Fatty acid and lipid metabolism

Steps in order:

(1) phosphoryl-choline+CTP->CDP-choline+diphosphate
Inputs: ChoP + CTP
Outputs: CDP-Cho + PPi
Location: cytosol
Enzyme or catalyst: LOC102605049, choline-phosphate cytidylyltransferase activity (EC 2.7.7.15)
Where:
  ChoP = phosphocholine
  CDP-Cho = CDP-choline
Follows, from another pathway: Choline biosynthesis I
Leads to: step 2

(2) CDP-choline+1,2-diacylglycerol->phosphatidylcholine+CMP
Inputs: DAG + CDP-Cho
Outputs: PC + CMP
Location: cytosol
Enzyme or catalyst: PGSC0003DMG400007515, diacylglycerol cholinephosphotransferase activity (EC 2.7.8.2)
Where:
  DAG = 1,2-diacyl-sn-glycerol
  PC = 1,2-diacyl-sn-glycero-3-phosphocholine
  CMP = cytidine 5'-monophosphate(2-)
Leads to: step 3

(3) phosphatidylcholine+H2O->choline+1,2-diacylglycerol-3-phosphate
Inputs: PC [cytosol] + H2O
Outputs: PA [cytosol] + Cho [cytosol]
Enzyme or catalyst: phospholipase D [cytosol], D-type glycerophospholipase activity (EC 3.1.4.4)
Where:
  PA = phosphatidate(2-)
  Cho = choline
  phospholipase D = any of Homologues of phospholipase D, PGSC0003DMG400002592
  Homologues of phospholipase D = any of PGSC0003DMG400003591, PGSC0003DMG400009887

Members (8): LOC102588687, LOC102595135, LOC102597936, LOC102605049, PGSC0003DMG400002592, PGSC0003DMG400003591, PGSC0003DMG400007515, PGSC0003DMG400009887